# Phosphonate and phosphinate metabolism - Martelella sp. AD-3
KEGG pathway maad00440
Organism: Martelella sp. AD-3 (Prokaryotes > Bacteria > Alphaproteobacteria > Martelella)
Genes are placed on KEGG's reference pathway by orthology. The organism may not use every step.
Class: Metabolism > Metabolism of other amino acids

[Reactions]
* alpha-D-Ribose 1-methylphosphonate 5-triphosphate => alpha-D-Ribose 1-methylphosphonate 5-phosphate. alpha-D-Ribose 1-methylphosphonate 5-triphosphate + H2O <=> alpha-D-Ribose 1-methylphosphonate 5-phosphate + Diphosphate (R10186, EC 3.6.1.63). Catalysed by alpha-D-ribose 1-methylphosphonate 5-triphosphate diphosphatase: AZF01_00020.
* alpha-D-Ribose 1,2-cyclic phosphate 5-phosphate => D-Ribose 1,5-bisphosphate. alpha-D-Ribose 1,2-cyclic phosphate 5-phosphate + H2O <=> D-Ribose 1,5-bisphosphate (R10205, EC 3.1.4.55). Catalysed by phosphoribosyl 1,2-cyclic phosphate phosphodiesterase: AZF01_08910.
